A KEGG organism pathway
Organism: Companilactobacillus crustorum (Prokaryotes > Bacteria > Bacilli > Companilactobacillus)
Genes are placed on KEGG's reference pathway by orthology. The organism may not use every step.

Reactions
- L-Aspartate => 4-Phospho-L-aspartate. ATP + L-Aspartate <=> ADP + 4-Phospho-L-aspartate (R00480, EC 2.7.2.4). Catalysed by aspartate kinase: BI355_1471.
- 4-Phospho-L-aspartate => L-Aspartate 4-semialdehyde. L-Aspartate 4-semialdehyde + Orthophosphate + NADP+ <=> 4-Phospho-L-aspartate + NADPH + H+ (R02291, EC 1.2.1.11). Catalysed by aspartate-semialdehyde dehydrogenase: BI355_1464.
- Glycine <=> L-Serine. 5,10-Methylenetetrahydrofolate + Glycine + H2O <=> Tetrahydrofolate + L-Serine (R00945, EC 2.1.2.1). Catalysed by glycine hydroxymethyltransferase: BI355_1360.
- L-Serine => Pyruvate. L-Serine <=> Pyruvate + Ammonia (R00220, EC 4.3.1.17, 4.3.1.19). Catalysed by L-serine dehydratase: BI355_1933, BI355_1934; threonine dehydratase: BI355_1938.
- Dihydrolipoylprotein => Lipoylprotein. Dihydrolipoylprotein + NAD+ <=> Lipoylprotein + NADH + H+ (R03815, EC 1.8.1.4). Catalysed by dihydrolipoyl dehydrogenase: BI355_1263.
- L-Threonine => 2-Oxobutanoate. L-Threonine <=> 2-Oxobutanoate + Ammonia (R00996, EC 4.3.1.19). Catalysed by threonine dehydratase: BI355_1938.
- D-Glycerate => 2-Phospho-D-glycerate. D-Glycerate + ATP <=> 2-Phospho-D-glycerate + ADP (R08572, EC 2.7.1.165). Catalysed by glycerate 2-kinase: BI355_1189, BI355_1903.
- 2-Phospho-D-glycerate <=> 3-Phospho-D-glycerate (R01518, EC 5.4.2.11). Catalysed by 2,3-bisphosphoglycerate-dependent phosphoglycerate mutase: BI355_0489, BI355_1822.

Compounds on the reference map, across all species
CO2; Ammonia; Pyruvate; Glycine; Glyoxylate; L-Aspartate; L-Serine; L-Tryptophan; L-Cysteine; Tetrahydrofolate; 2-Oxobutanoate; Choline; 5,10-Methylenetetrahydrofolate; Hydroxypyruvate; L-Threonine; 3-Phospho-D-glycerate; Sarcosine; D-Glycerate; L-Homoserine; Creatine; 5-Aminolevulinate; L-Aspartate 4-semialdehyde; Methylglyoxal; Betaine aldehyde; Guanidinoacetate; 2-Phospho-D-glycerate; Betaine; D-Serine; 1,3-Diaminopropane; O-Phospho-L-serine; N,N-Dimethylglycine; O-Phospho-L-homoserine; [Protein]-S8-aminomethyldihydrolipoyllysine; Aminoacetone; Lipoylprotein; L-Cystathionine; Phosphatidylserine; Dihydrolipoylprotein; 4-Phospho-L-aspartate; (R)-1-Aminopropan-2-ol; 3-Phosphonooxypyruvate; L-2,4-Diaminobutanoate; L-2-Amino-3-oxobutanoic acid; L-Allothreonine; Ectoine; N(gamma)-Acetyldiaminobutyrate; 5-Hydroxyectoine; N(alpha)-Acetyl-L-2,4-diaminobutyrate; (2S,3S)-2-Acetamido-3-hydroxy-4-aminobutyrate; 4-Amino-L-allothreonine

This pathway is Glycine, serine and threonine metabolism - Companilactobacillus crustorum.
KEGG pathway lct00260
Class: Metabolism > Amino acid metabolism

Serine is derived from 3-phospho-D-glycerate, an intermediate of glycolysis, and glycine is derived from serine. Threonine is an essential amino acid, which animals cannot synthesize. In bacteria and plants, threonine is derived from aspartate.

Related pathways
- Glycolysis / Gluconeogenesis; Citrate cycle (TCA cycle); Purine metabolism; Alanine, aspartate and glutamate metabolism; Cysteine and methionine metabolism; Valine, leucine and isoleucine biosynthesis; Lysine biosynthesis; Arginine and proline metabolism; Cyanoamino acid metabolism; D-Amino acid metabolism; Glycerophospholipid metabolism; Sphingolipid metabolism; Pyruvate metabolism; Glyoxylate and dicarboxylate metabolism; Propanoate metabolism; Methane metabolism; Porphyrin metabolism; Sulfur metabolism
